EMBL GEMs Cellulomonas cellasea DSM 20118: Aromatic Compound degradation
Organism: Cellulomonas cellasea DSM 20118
4 reactions and 1 gene.
The model file names no subsystems; reactions are grouped by the subsystem or pathway that their identifiers have in BiGG, VMH, KEGG or MetaCyc, so a group may be only a fragment of its pathway.

1. Benzoylsuccinyl-CoA thiolase
   CoA + 4 H+ + O-Succinylbenzoyl-CoA <=> Succinyl-CoA + Benzoyl-CoA  (cytosol)

2. Succinyl:benzoate CoA transferase
   4 H+ + Succinyl-CoA + Benzoate <=> Succinate + Benzoyl-CoA  (cytosol)

3. Benzaldehyde dehydrogenase, EC 1.2.1.29
   H2O + NAD+ + Benzaldehyde => 2 H+ + NADH + Benzoate  (cytosol)
   Genes: WP_052103373.1

4. VNDH 2, EC 1.2.1.64
   H2O + NAD+ + 4-Hydroxybenzaldehyde => 4-Hydroxybenzoate + 2 H+ + NADH  (cytosol)
   Genes: WP_052103373.1